# Lipid metabolism > glycerolipid biosynthesis > phosphatidate > endoplasmic reticulum phosphatidate biosynthesis > glycerol-3-phosphate acyltransferase (GPAT4-8)

Organism: Anthoceros agrestis
Source: MapMan bin assignment (PLAZA 5.0)

Genes assigned to this bin (1):
- AagrBONN_evm.TU.Sc2ySwM_117.3639

Identifier: 5.2.1.2.2
Parent bin: Lipid metabolism > glycerolipid biosynthesis > phosphatidate > endoplasmic reticulum phosphatidate biosynthesis
